L-arginine degradation VI (arginase 2 pathway)

Organism: Oryza punctata
Source: OpunctataCyc enzyme list, placed on PMN pathways by enzyme name (computationally predicted pathway/genome database)

Reactions in order:
1. H2O + L-arginine => urea + L-ornithine (EC 3.5.3.1; ARGINASE-RXN)
   enzyme: arginase, encoded by OPUNC04G00390
2. L-ornithine + 2-oxoglutarate => L-glutamate + L-glutamate 5-semialdehyde (EC 2.6.1.13; ORNITHINE-GLU-AMINOTRANSFERASE-RXN)
   enzyme: ornithine aminotransferase, encoded by OPUNC03G24940
3. L-glutamate 5-semialdehyde <=> H+ + H2O + (S)-1-pyrroline-5-carboxylate (SPONTPRO-RXN; spontaneous)
4. (S)-1-pyrroline-5-carboxylate + NAD(P)H + 2 H+ => L-proline + NAD(P)+ (EC 1.5.1.2; PYRROLINECARBREDUCT-RXN)
   enzyme: pyrroline-5-carboxylate reductase, encoded by OPUNC01G42800

Genes (3): OPUNC04G00390, OPUNC03G24940, OPUNC01G42800

Identifier: ARG-PRO-PWY
Pathway class: L-arginine Degradation
Linked pathways: L-proline -> L-proline degradation
Evidence in the reference record: computational

Summary (from the reference record of this pathway):
In AraCyc: The existence of this pathway in Arabidopsis is supported by literature evidence. Arabidopsis enzymes were found for each step of this pathway, suggesting its existence in this organism. However the pathway as it is presented remains to be confirmed. The computational assignment of enzymes and genes to the pathway remains to be validated. In the meantime, more information on curated enzymes from other species can be obtained by clicking on the pathway unification link to MetaCyc (see below).
